Organism: Vaccinium macrocarpon
Source: MapMan bin assignment (PLAZA 5.0)

Biosynthesis (15):
vmacro01360 vmacro04117 vmacro08200 vmacro08889 vmacro08890 vmacro08967 vmacro09075 vmacro09544 vmacro11837 vmacro12280 vmacro14659 vmacro15960 vmacro16545 vmacro17647 vmacro19179

Catabolism (9):
vmacro15369, vmacro00524, vmacro17952, vmacro00901, vmacro21144, vmacro06219, vmacro14013, vmacro02608, vmacro03252

Homeostasis (1):
vmacro00332

MapMan bin: Coenzyme metabolism > chlorophyll metabolism
Identifier: 7.13
Parent bin: Coenzyme metabolism
Child terms with annotated genes: Coenzyme metabolism > chlorophyll metabolism > chlorophyll biosynthesis (15); Coenzyme metabolism > chlorophyll metabolism > chlorophyll catabolism (9); Coenzyme metabolism > chlorophyll metabolism > chlorophyll homeostasis (1)
